One subsystem of AGORA2 Collinsella aerofaciens ERR1022300, a genome-scale metabolic model of Collinsella aerofaciens ERR1022300, version 2.01: 7 reactions and 2 genes.

- (R)-2,3-Dihydroxy-3-methylbutanoate → 3-methyl-2-oxobutanoate + H2O in the cytosol. dihydroxy-acid dehydratase (2,3-dihydroxy-3-methylbutanoate) (EC 4.2.1.9), encoded by ERR1022300.contigs.RAST.CDS.1455.
- 2-Oxoglutarate + L-valine ⇌ 3-methyl-2-oxobutanoate + L-glutamate in the cytosol. Valine Transaminase (EC 2.6.1.42, 2.6.1.6), encoded by ERR1022300.contigs.RAST.CDS.1823.
- 2-Oxoglutarate + L-isoleucine ⇌ 3-methyl-2-oxopentanoate + L-glutamate in the cytosol. Isoleucine Transaminase (EC 2.6.1.42), encoded by ERR1022300.contigs.RAST.CDS.1823.
- 3-methyl-2-oxopentanoate + CoA + NAD+ → 2-methylbutanoyl-CoA(4-) + CO2 + NADH in the cytosol. 2-oxoisovalerate dehydrogenase (acylating; 3-methyl-2-oxopentanoate) (EC 1.2.1.25), no gene assigned.
- 2-Oxoglutarate + L-leucine ⇌ 4-methyl-2-oxopentanoate + L-glutamate in the cytosol. Leucine Transaminase (EC 2.6.1.42, 2.6.1.6, 2.6.1.67), encoded by ERR1022300.contigs.RAST.CDS.1823.
- 4-methyl-2-oxopentanoate + CoA + NAD+ ⇌ CO2 + Isovaleryl-CoA + NADH in the cytosol. 2-oxoisovalerate dehydrogenase (acylating; 4-methyl-2-oxopentaoate) (EC 1.2.1.25), no gene assigned.
- (R)-2,3-Dihydroxy-3-methylpentanoate → 3-methyl-2-oxopentanoate + H2O in the cytosol. Dihydroxy-acid dehydratase (2,3-dihydroxy-3-methylpentanoate) (EC 4.2.1.9), encoded by ERR1022300.contigs.RAST.CDS.1455.

Subsystem: Valine, leucine, and isoleucine metabolism